Nitrate reduction (assimilation) in Salipiger profundus

Class: Nitrogen metabolism. Proteins placed by automatic annotation (unreviewed entries).

Other members. Genes: Ga0080559_TMP2793 (A0A1U7D619), Ga0080559_TMP4480 (A0A1U7DB30)
